Pathway: Non-homologous end-joining - Phenylobacterium sp. NIBR 498073
KEGG pathway phey03450
Organism: Phenylobacterium sp. NIBR 498073 (Prokaryotes > Bacteria > Alphaproteobacteria > Phenylobacterium)
Genes are placed on KEGG's reference pathway by orthology. The organism may not use every step.
Only part of this genome's gene assignments is listed here.
Class: Genetic Information Processing > Replication and repair

Nonhomologous end joining (NHEJ) eliminates DNA double-strand breaks (DSBs) by direct ligation. NHEJ involves binding of the KU heterodimer to double-stranded DNA ends, recruitment of DNA-PKcs (MRX complex in yeast), processing of ends, and recruitment of the DNA ligase IV (LIG4)-XRCC4 complex, which brings about ligation. A recent study shows that bacteria accomplish NHEJ using just two proteins (Ku and DNA ligase), whereas eukaryotes require many factors. NHEJ repairs DSBs at all stages of the cell cycle, bringing about the ligation of two DNA DSBs without the need for sequence homology, and so is error-prone.

Genes:
- ligD (O4N75_20715): bifunctional non-homologous end joining protein LigD [K01971; EC 6.5.1.1]
